One subsystem of EMBL GEMs Nocardioides jensenii JCM 1364 NBRC 14755, a genome-scale metabolic model of Nocardioides jensenii JCM 1364 NBRC 14755: 33 reactions and 19 genes.
The model file names no subsystems; reactions are grouped by the subsystem or pathway that their identifiers have in BiGG, VMH, KEGG or MetaCyc, so a group may be only a fragment of its pathway.

1. 4 aminobutyrate reversible transport in via proton symport
   4-Aminobutanoate [extracellular space] + H+ [extracellular space] ⇌ 4-Aminobutanoate [cytosol] + H+ [cytosol]
   Genes: WP_067431777.1

2. Acetaldehyde reversible transport
   Acetaldehyde [extracellular space] ⇌ Acetaldehyde [cytosol]
   Genes: none (spontaneous)

3. D arabinose reversible transport
   D Arabinose [extracellular space] ⇌ D Arabinose [cytosol]

4. L arganine reversible transport via proton symport
   L-Arginine [extracellular space] + H+ [extracellular space] → L-Arginine [cytosol] + H+ [cytosol]
   Genes: WP_067435920.1

5. ARGtiDF
   L-Arginine [extracellular space] ⇌ L-Arginine [cytosol]
   Genes: WP_067440517.1

6. Aspartate transport via proton symport (2 H)
   L-Aspartate [extracellular space] + 2 H+ [extracellular space] → L-Aspartate [cytosol] + 2 H+ [cytosol]
   Genes: WP_082748404.1

7. Benzoate transport (diffusion)
   Benzoate [extracellular space] ⇌ Benzoate [cytosol]
   Genes: none (spontaneous)

8. Choline transport via proton symport
   Choline [extracellular space] + H+ [extracellular space] ⇌ Choline [cytosol] + H+ [cytosol]

9. CO2 transporter via diffusion
   CO2 [extracellular space] ⇌ CO2 [cytosol]
   Genes: none (spontaneous)

10. Cytidine transport in via sodium symport
   Cytidine [extracellular space] + Sodium [extracellular space] → Cytidine [cytosol] + Sodium [cytosol]

11. D lactate transport via proton symport
   H+ [extracellular space] + D-Lactate [extracellular space] ⇌ H+ [cytosol] + D-Lactate [cytosol]

12. Ethanolamine transport via diffusion  extracellular
   Ethanolamine [extracellular space] ⇌ Ethanolamine [cytosol]

13. Fumarate transport via proton symport (2 H)
   Fumarate [extracellular space] + 2 H+ [extracellular space] → Fumarate [cytosol] + 2 H+ [cytosol]
   Genes: WP_082748404.1

14. D-glucose transport in via proton symport
   D-Glucose [extracellular space] + H+ [extracellular space] → D-Glucose [cytosol] + H+ [cytosol]
   Genes: WP_067433793.1

15. Guanine reversible transport via proton symport
   Guanine [extracellular space] + H+ [extracellular space] → Guanine [cytosol] + H+ [cytosol]
   Genes: WP_067440735.1

16. H2O transport via diffusion
   H2O [extracellular space] ⇌ H2O [cytosol]
   Genes: WP_082748510.1 (can also be spontaneous)

17. H2St
   Hydrogen sulfide [extracellular space] ⇌ Hydrogen sulfide [cytosol]
   Genes: none (spontaneous)

18. Hypoxanthine reversible transport via proton symport
   H+ [extracellular space] + Hypoxanthine [extracellular space] → H+ [cytosol] + Hypoxanthine [cytosol]
   Genes: WP_067440735.1

19. Potassium reversible transport  via proton symport
   H+ [extracellular space] + Potassium [extracellular space] → H+ [cytosol] + Potassium [cytosol]
   Genes: WP_067429969.1 or WP_067434797.1

20. Lactose transport via proton symport
   H+ [extracellular space] + Lactose [extracellular space] ⇌ H+ [cytosol] + Lactose [cytosol]

21. LYStiDF
   L-Lysine [extracellular space] ⇌ L-Lysine [cytosol]
   Genes: WP_067440517.1

22. Malate transport via proton symport (2 H)
   2 H+ [extracellular space] + L-Malate [extracellular space] → 2 H+ [cytosol] + L-Malate [cytosol]
   Genes: WP_082748404.1

23. Sodium proton antiporter  HNA is 11
   Sodium [cytosol] + H+ [extracellular space] → H+ [cytosol] + Sodium [extracellular space]
   Genes: WP_067432347.1 or WP_067432350.1 or WP_067432353.1 or WP_067432359.1 or WP_067439094.1 or WP_082748269.1

24. Ammonia reversible transport
   Ammonium [extracellular space] ⇌ Ammonium [cytosol]
   Genes: WP_067440581.1 (can also be spontaneous)

25. NO transport (diffusion)
   Nitric oxide [extracellular space] ⇌ Nitric oxide [cytosol]

26. O2 transport  diffusion
   O2 [extracellular space] ⇌ O2 [cytosol]
   Genes: none (spontaneous)

27. Phosphate reversible transport via symport
   H+ [extracellular space] + Phosphate [extracellular space] ⇌ H+ [cytosol] + Phosphate [cytosol]
   Genes: WP_067433962.1

28. Pantothenate reversible transport via proton symport
   H+ [extracellular space] + (R)-Pantothenate [extracellular space] ⇌ H+ [cytosol] + (R)-Pantothenate [cytosol]
   Genes: WP_067438639.1

29. L proline reversible transport via proton symport
   H+ [extracellular space] + L-Proline [extracellular space] ⇌ H+ [cytosol] + L-Proline [cytosol]
   Genes: WP_067434839.1

30. Spermidine transport out via proton antiport
   Spermidine [cytosol] + H+ [extracellular space] → H+ [cytosol] + Spermidine [extracellular space]

31. Succinate transport via proton symport (2 H)
   2 H+ [extracellular space] + Succinate [extracellular space] → 2 H+ [cytosol] + Succinate [cytosol]
   Genes: WP_082748404.1

32. Ornithine transport via diffusion
   Ornithine [extracellular space] ⇌ Ornithine [cytosol]
   Genes: WP_067440517.1

33. Putrescine/ornithine antiporter
   Ornithine [cytosol] + Putrescine [extracellular space] ⇌ Putrescine [cytosol] + Ornithine [extracellular space]

Subsystem: Transport, extracellular